Type VI secretion system in Erythrobacter litoralis HTCC2594

Genome GCF_000013005.1 (Alphaproteobacteria); 2 of 25 orthologous groups present.

- TssI, Type VI secretion system spike component VgrG/TssI (COG3501): EL2594_RS09200 (WP_011414784.1, 241 aa)
- TagO, Type VI secretion system-associated protein TagO/VasI/EvfG (COG6040): EL2594_RS13935 (WP_081432330.1, 265 aa)
Not found in this genome: TssA (COG3515), TssB (COG3516), TssC (COG3517), TssD (COG3157), TssE (COG3518), TssF (COG3519), TssG (COG3520), TssJ (COG3521), TssK (COG3522), TssL (COG3455), TssM (COG3523), TssN (COG6047), TssO (COG6048), Fha1 (COG3456), PAAR (COG4104), TagF (COG3913), TagJ (COG4455), Tai4 (COG6045), Tsi6 (COG6042), Tsi6 (COG6043), TsiV (COG6046), Tae4 (COG6044), VasL (COG6041)
